# Protein biosynthesis > mRNA quality control > NGD No-Go Decay > DOM34-HBS1 aberrant mRNA detection complex > component DOM34/LML1

Organism: Acer truncatum
Source: MapMan bin assignment (PLAZA 5.0)

Genes assigned to this bin (2):
- Atru.chr12.2147
- Atru.chr8.1700

Identifier: 17.3.3.1.1
Parent bin: Protein biosynthesis > mRNA quality control > NGD No-Go Decay > DOM34-HBS1 aberrant mRNA detection complex
